heme a biosynthesis

Organism: Phyllostachys edulis
Source: MosobambooCyc enzyme list, placed on PMN pathways by enzyme name (computationally predicted pathway/genome database)

Identifier: PWY-7856
Pathway class: Heme Biosynthesis
Linked pathways: protoheme -> heme b biosynthesis II (oxygen-independent) -> heme b biosynthesis I (aerobic)
Evidence in the reference record: experimental

Reaction steps:
1. protoheme + (2E,6E)-farnesyl diphosphate + H2O => ferroheme o + diphosphate (EC 2.5.1.141; HEMEOSYN-RXN)
   enzyme: heme o biosynthesis, encoded by PH02Gene41916, PH02Gene35787
2. ferroheme o + H2O + an oxidized electron carrier => ferroheme i + a reduced two electron carrier (RXN-18428)
   enzyme: heme a synthase, encoded by PH02Gene07568, PH02Gene31239, PH02Gene39893
3. ferroheme i + H2O + an oxidized electron carrier => hydroxyferroheme i + a reduced two electron carrier (RXN-18430)
   enzyme: heme a synthase, encoded by PH02Gene07568, PH02Gene31239, PH02Gene39893
4. hydroxyferroheme i => ferroheme a + H2O (RXN-18431; spontaneous)

Genes (5): PH02Gene41916, PH02Gene35787, PH02Gene07568, PH02Gene31239, PH02Gene39893
